Organism: Streptomyces coelicolor A3(2). Proteins placed by automatic annotation (unreviewed entries).

Sub-pathway: CoA from (R)-pantothenate
Step 3 of 5: phosphopantothenoylcysteine decarboxylase (EC 4.1.1.36); phosphopantothenate--cysteine ligase (CTP) (EC 6.3.2.5). Genes: coaBC (SCO1477, Q8CK27)
  N-[(R)-4-phosphopantothenoyl]-L-cysteine + H(+) = (R)-4'-phosphopantetheine + CO2 [RHEA:16793]
  (R)-4'-phosphopantothenate + L-cysteine + CTP = N-[(R)-4-phosphopantothenoyl]-L-cysteine + CMP + diphosphate + H(+) [RHEA:19397]

Pathway: coenzyme A biosynthesis (cofactor biosynthesis) in Streptomyces coelicolor A3(2).
